A KEGG organism pathway
Organism: Gordonia polyisoprenivorans (Prokaryotes > Bacteria > Actinomycetota > Gordonia)
The steps and any description are KEGG's general ones. This genome's genes are matched to them by orthology.

Reaction sequence 1:
1) L-Glutamate => 4-Aminobutanoate. L-Glutamate <=> 4-Aminobutanoate + CO2 (R00261, EC 4.1.1.15). Catalysed by glutamate decarboxylase: gadB (GPOL_c34020).
2) 4-Aminobutanoate <=> Succinate semialdehyde. 4-Aminobutanoate + 2-Oxoglutarate <=> Succinate semialdehyde + L-Glutamate (R01648, EC 2.6.1.19). Catalysed by 4-aminobutyrate aminotransferase: GPOL_c44010; 4-aminobutyrate aminotransferase / (S)-3-amino-2-methylpropionate transaminase / 5-aminovalerate transaminase: gabT (GPOL_c10680).
3) Succinate semialdehyde => Succinate. Succinate semialdehyde + NAD+ + H2O <=> Succinate + NADH + H+ (R00713, EC 1.2.1.16). Catalysed by succinate-semialdehyde dehydrogenase / glutarate-semialdehyde dehydrogenase: gabD (GPOL_174p00480), GPOL_c00920, GPOL_c03160, gabD1 (GPOL_c10660), GPOL_c43710, gabD2 (GPOL_c44030), GPOL_c44660. Alternatively: Succinate semialdehyde + NADP+ + H2O <=> Succinate + NADPH + H+ (R00714, EC 1.2.1.16, 1.2.1.79). Catalysed by succinate-semialdehyde dehydrogenase / glutarate-semialdehyde dehydrogenase: gabD, GPOL_c00920, GPOL_c03160, gabD1, GPOL_c43710, gabD2, GPOL_c44660.

Further reactions:
* L-Glutamate <=> Ammonia + 2-Oxoglutarate. L-Glutamate + NAD+ + H2O <=> 2-Oxoglutarate + Ammonia + NADH + H+ (R00243, EC 1.4.1.2). Catalysed by glutamate dehydrogenase: GPOL_c19220.
* L-Glutamate <=> Ammonia + 2-Oxoglutarate. L-Glutamate + NADP+ + H2O <=> 2-Oxoglutarate + Ammonia + NADPH + H+ (R00248, EC 1.4.1.13, 1.4.1.4). Catalysed by glutamate dehydrogenase (NADP+): gdhA (GPOL_174p01370); glutamate synthase (NADPH) large chain: gltB1 (GPOL_c03080), GPOL_c17960, gltB3 (GPOL_c27020); glutamate synthase (NADPH) small chain: gltD (GPOL_c03090), gltB2 (GPOL_c27010).
* L-Glutamine + 2-Oxoglutarate => L-Glutamate. 2 L-Glutamate + NADP+ <=> L-Glutamine + 2-Oxoglutarate + NADPH + H+ (R00114, EC 1.4.1.13). Catalysed by glutamate synthase (NADPH) large chain: gltB1, GPOL_c17960, gltB3; glutamate synthase (NADPH) small chain: gltD, gltB2.
* L-Glutamate => L-Glutamine. ATP + L-Glutamate + Ammonia <=> ADP + Orthophosphate + L-Glutamine (R00253, EC 6.3.1.2). Catalysed by glutamine synthetase: GPOL_c00460, glnA1 (GPOL_c28410), glnA2 (GPOL_c28480), glnN (GPOL_c38720).
* L-Glutamine => Ammonia + L-Glutamate. L-Glutamine + H2O <=> L-Glutamate + Ammonia (R00256, EC 3.5.1.2, 6.3.5.5). Catalysed by glutaminase: glsA (GPOL_c18370); carbamoyl-phosphate synthase large subunit: carB (GPOL_c22470); carbamoyl-phosphate synthase small subunit: carA (GPOL_c22460); phosphoribosylformylglycinamidine synthase subunit PurQ / glutaminase: purQ (GPOL_c42000).
* L-Glutamine => Carbamoyl phosphate. 2 ATP + L-Glutamine + HCO3- + H2O <=> 2 ADP + Orthophosphate + L-Glutamate + Carbamoyl phosphate (R00575, EC 6.3.5.5). Catalysed by carbamoyl-phosphate synthase large subunit: carB; carbamoyl-phosphate synthase small subunit: carA.
* L-Glutamine => D-Glucosamine 6-phosphate. L-Glutamine + D-Fructose 6-phosphate <=> L-Glutamate + D-Glucosamine 6-phosphate (R00768, EC 2.6.1.16). Catalysed by glutamine---fructose-6-phosphate transaminase (isomerizing): glmS1 (GPOL_c02480), glmS2 (GPOL_c15880).
* L-Glutamine => 5-Phosphoribosylamine. 5-Phosphoribosylamine + Diphosphate + L-Glutamate <=> L-Glutamine + 5-Phospho-alpha-D-ribose 1-diphosphate + H2O (R01072, EC 2.4.2.14). Catalysed by amidophosphoribosyltransferase: purF (GPOL_c40770).
* (S)-1-Pyrroline-5-carboxylate <=> L-Glutamate. (S)-1-Pyrroline-5-carboxylate + NAD+ + 2 H2O <=> L-Glutamate + NADH + H+ (R00707, EC 1.2.1.88). Catalysed by 1-pyrroline-5-carboxylate dehydrogenase: GPOL_c38810.
* (S)-1-Pyrroline-5-carboxylate <=> L-Glutamate. (S)-1-Pyrroline-5-carboxylate + NADP+ + 2 H2O <=> L-Glutamate + NADPH + H+ (R00708, EC 1.2.1.88). Catalysed by 1-pyrroline-5-carboxylate dehydrogenase: GPOL_c38810.
* L-Alanine <=> Pyruvate. L-Alanine + 2-Oxoglutarate <=> Pyruvate + L-Glutamate (R00258, EC 2.6.1.2). Catalysed by alanine-synthesizing transaminase: GPOL_c46280.
* Pyruvate => L-Alanine. L-Alanine + NAD+ + H2O <=> Pyruvate + Ammonia + NADH + H+ (R00396, EC 1.4.1.1). Catalysed by alanine dehydrogenase: ald (GPOL_c20630).
* L-Asparagine => L-Aspartate. L-Asparagine + H2O <=> L-Aspartate + Ammonia (R00485, EC 3.5.1.1). Catalysed by L-asparaginase: ansA1 (GPOL_c02130), ansA2 (GPOL_c27570).
* L-Aspartate => Fumarate. L-Aspartate <=> Fumarate + Ammonia (R00490, EC 4.3.1.1). Catalysed by aspartate ammonia-lyase: aspA (GPOL_c35660).
* L-Aspartate <=> L-Asparagine. ATP + L-Aspartate + L-Glutamine + H2O <=> AMP + Diphosphate + L-Asparagine + L-Glutamate (R00578, EC 6.3.5.4). Catalysed by asparagine synthase (glutamine-hydrolysing): asnB1 (GPOL_c13700), asnB2 (GPOL_c28220), GPOL_c36200.
* L-Aspartate => N6-(1,2-Dicarboxyethyl)-AMP. GTP + IMP + L-Aspartate <=> GDP + Orthophosphate + N6-(1,2-Dicarboxyethyl)-AMP (R01135, EC 6.3.4.4). Catalysed by adenylosuccinate synthase: purA1 (GPOL_c32380), purA2 (GPOL_c43720).
* N6-(1,2-Dicarboxyethyl)-AMP => Fumarate. N6-(1,2-Dicarboxyethyl)-AMP <=> Fumarate + AMP (R01083, EC 4.3.2.2). Catalysed by adenylosuccinate lyase: purB (GPOL_c42100).
* L-Aspartate => N-Carbamoyl-L-aspartate. Carbamoyl phosphate + L-Aspartate <=> Orthophosphate + N-Carbamoyl-L-aspartate (R01397, EC 2.1.3.2). Catalysed by aspartate carbamoyltransferase catalytic subunit: pyrB (GPOL_c22430).
* L-Aspartate => N-(L-Arginino)succinate. ATP + L-Citrulline + L-Aspartate <=> AMP + Diphosphate + N-(L-Arginino)succinate (R01954, EC 6.3.4.5). Catalysed by argininosuccinate synthase: argG (GPOL_c26060).
* N-(L-Arginino)succinate => Fumarate. N-(L-Arginino)succinate <=> Fumarate + L-Arginine (R01086, EC 4.3.2.1). Catalysed by argininosuccinate lyase: argH (GPOL_c26050).

Compounds on the reference map, across all species:
Ammonia; Pyruvate; L-Glutamate; 2-Oxoglutarate; Oxaloacetate; L-Alanine; Succinate; L-Aspartate; L-Glutamine; Fumarate; L-Asparagine; Citrate; Carbamoyl phosphate; Succinate semialdehyde; 4-Aminobutanoate; D-Glucosamine 6-phosphate; D-Aspartate; N-Carbamoyl-L-aspartate; 2-Oxoglutaramate; N-Acetyl-L-aspartate; 2-Oxosuccinamate; 5-Phosphoribosylamine; N-(L-Arginino)succinate; N6-(1,2-Dicarboxyethyl)-AMP; (S)-1-Pyrroline-5-carboxylate; N-Acetylaspartylglutamate; beta-Citryl-L-glutamate; N-Acetylaspartylglutamylglutamate

This pathway is Alanine, aspartate and glutamate metabolism - Gordonia polyisoprenivorans.
KEGG pathway gpo00250
Class: Metabolism > Amino acid metabolism

Modules complete in this genome:
* GABA (gamma-Aminobutyrate) shunt (M00027)

Related pathways:
* Glycolysis / Gluconeogenesis; Citrate cycle (TCA cycle); Arginine biosynthesis; Purine metabolism; Pyrimidine metabolism; Glycine, serine and threonine metabolism; Monobactam biosynthesis; Lysine biosynthesis; Arginine and proline metabolism; Histidine metabolism; beta-Alanine metabolism; Cyanoamino acid metabolism; D-Amino acid metabolism; Glutathione metabolism; Amino sugar and nucleotide sugar metabolism; Pyruvate metabolism; Glyoxylate and dicarboxylate metabolism; Butanoate metabolism; C5-Branched dibasic acid metabolism; Nicotinate and nicotinamide metabolism; Pantothenate and CoA biosynthesis; Porphyrin metabolism; Nitrogen metabolism
